Organism: Daucus carota
Source: MapMan bin assignment (PLAZA 5.0)

Component BRF1 (3):
DCAR_013573, DCAR_015631, DCAR_031564

Component BDP1 (1):
DCAR_004344

MapMan bin: RNA biosynthesis > RNA polymerase III-dependent transcription > TFIIIb transcription factor complex
Identifier: 15.4.3
Parent bin: RNA biosynthesis > RNA polymerase III-dependent transcription
Child terms with annotated genes: RNA biosynthesis > RNA polymerase III-dependent transcription > TFIIIb transcription factor complex > component BRF1 (3); RNA biosynthesis > RNA polymerase III-dependent transcription > TFIIIb transcription factor complex > component BDP1 (1)
